Organism: Allomuricauda ruestringensis DSM 13258. Proteins placed by automatic annotation (unreviewed entries).

Member: tRNA (guanine(46)-N(7))-methyltransferase (EC 2.1.1.33). Genes: trmB (Murru_0980, G2PLJ5)
  guanosine(46) in tRNA + S-adenosyl-L-methionine = N(7)-methylguanosine(46) in tRNA + S-adenosyl-L-homocysteine [RHEA:42708]

Pathway: N(7)-methylguanine-tRNA biosynthesis (trna modification) in Allomuricauda ruestringensis DSM 13258.
